A KEGG organism pathway
Organism: Peribacillus asahii (Prokaryotes > Bacteria > Bacilli > Peribacillus)
The steps and any description are KEGG's general ones. This genome's genes are matched to them by orthology.

Genes:
- rpoB (BAOM_0128): DNA-directed RNA polymerase subunit beta [K03043; EC 2.7.7.6]
- rpoC (BAOM_0129): DNA-directed RNA polymerase subunit beta' [K03046; EC 2.7.7.6]
- rpoA (BAOM_0162): DNA-directed RNA polymerase subunit alpha [K03040; EC 2.7.7.6]
- rpoZ (BAOM_1600): DNA-directed RNA polymerase subunit omega [K03060; EC 2.7.7.6]
- rpoE (BAOM_4894): DNA-directed RNA polymerase subunit delta [K03048]

This pathway is RNA polymerase - Peribacillus asahii.
KEGG pathway pasa03020
Class: Genetic Information Processing > Transcription
